Glycolysis in Auritidibacter NML130574

Genome GCF_003185725.2 (Actinomycetota); 10 of 18 orthologous groups present.

- Pgi, Glucose-6-phosphate isomerase (COG0166; EC 5.3.1.9): DCC27_RS03360 (WP_110110119.1, 549 aa)
  alpha-D-glucose 6-phosphate = beta-D-fructose 6-phosphate
- PfkA, 6-phosphofructokinase, ATP- or PPi-dependent (COG0205; EC 2.7.1.11;EC 2.7.1.90): DCC27_RS00225 (WP_110110263.1, 343 aa)
  beta-D-fructose 6-phosphate + ATP = beta-D-fructose 1,6-bisphosphate + ADP + H(+); beta-D-fructose 6-phosphate + diphosphate = beta-D-fructose 1,6-bisphosphate + phosphate + H(+)
- RbsK, 6-phosphofructokinase, ribokinase family (COG0524; EC 2.7.1.11): DCC27_RS02945 (WP_110101007.1, 312 aa), DCC27_RS08960 (WP_233242979.1, 320 aa)
  beta-D-fructose 6-phosphate + ATP = beta-D-fructose 1,6-bisphosphate + ADP + H(+)
- Fba, Fructose bisphosphate aldolase, class II (COG0191; EC 4.1.2.13): DCC27_RS08310 (WP_110110515.1, 340 aa)
  beta-D-fructose 1,6-bisphosphate = D-glyceraldehyde 3-phosphate + dihydroxyacetone phosphate
- TpiA, Triosephosphate isomerase (COG0149; EC 5.3.1.1): DCC27_RS03335 (WP_110110115.1, 271 aa)
  D-glyceraldehyde 3-phosphate = dihydroxyacetone phosphate
- GapA, Glyceraldehyde-3-phosphate dehydrogenase (COG0057; EC 1.2.1.12): DCC27_RS02320 (WP_255410736.1, 485 aa), DCC27_RS03325 (WP_110110113.1, 333 aa)
  D-glyceraldehyde 3-phosphate + phosphate + NAD(+) = (2R)-3-phospho-glyceroyl phosphate + NADH + H(+)
- Pgk, 3-phosphoglycerate kinase (COG0126; EC 2.7.2.3): DCC27_RS03330 (WP_110110114.1, 409 aa)
  (2R)-3-phosphoglycerate + ATP = (2R)-3-phospho-glyceroyl phosphate + ADP
- GpmA, Phosphoglycerate mutase, BPG-dependent (COG0588; EC 5.4.2.11): DCC27_RS07300 (WP_110110822.1, 248 aa)
  (2R)-2-phosphoglycerate = (2R)-3-phosphoglycerate
- Eno, Enolase (COG0148; EC 4.2.1.11): DCC27_RS06520 (WP_110110591.1, 426 aa)
  (2R)-2-phosphoglycerate = phosphoenolpyruvate + H2O
- PykF, Pyruvate kinase (COG0469; EC 2.7.1.40): DCC27_RS03170 (WP_110110097.1, 500 aa)
  pyruvate + ATP = phosphoenolpyruvate + ADP + H(+)
Not found in this genome: Glk (COG0837), Hxk (COG5026), OxdD (COG2140), Pfk2 (COG4809), Fba1 (COG3588), FbaB (COG1830), GpmI (COG0696), ApgM (COG3635)
